Cysteine and methionine metabolism - Panthera tigris altaica (Amur tiger)
KEGG pathway ptg00270
Organism: Panthera tigris altaica (Amur tiger) (Eukaryotes > Animals > Mammals > Carnivora)
Genes are placed on KEGG's reference pathway by orthology. The organism may not use every step.
Class: Metabolism > Amino acid metabolism

Cysteine and methionine are sulfur-containing amino acids. Cysteine is synthesized from serine through different pathways in different organism groups. In bacteria and plants, cysteine is converted from serine (via acetylserine) by transfer of hydrogen sulfide. In animals, methionine-derived homocysteine is used as sulfur source and its condensation product with serine (cystathionine) is converted to cysteine. Cysteine is metabolized to pyruvate in multiple routes. Methionine is an essential amino acid, which animals cannot synthesize. In bacteria and plants, methionine is synthesized from aspartate. S-Adenosylmethionine (SAM), synthesized from methionine and ATP, is a methyl group donor in many important transfer reactions including DNA methylation for regulation of gene expression. SAM may also be used to regenerate methionine in the methionine salvage pathway.

Methionine salvage pathway (module M00034, complete in this genome)
1. L-Methionine => S-Adenosyl-L-methionine. Orthophosphate + Diphosphate + S-Adenosyl-L-methionine <=> ATP + L-Methionine + H2O (R00177, EC 2.5.1.6). Catalysed by S-adenosylmethionine synthetase: MAT2B (102969432), MAT2A (102962726), MAT1A (102966798).
2. S-Adenosyl-L-methionine => S-Adenosylmethioninamine. S-Adenosyl-L-methionine + H+ <=> S-Adenosylmethioninamine + CO2 (R00178, EC 4.1.1.50). Catalysed by S-adenosylmethionine decarboxylase: AMD1 (102958719), 102952215.
3. S-Adenosylmethioninamine => 5'-Methylthioadenosine. S-Adenosylmethioninamine + Putrescine <=> 5'-Methylthioadenosine + Spermidine (R01920, EC 2.5.1.16). Catalysed by spermidine synthase: SRM (102955964).
4. 5'-Methylthioadenosine => 5-Methylthio-D-ribose. Reaction R01401. No gene is listed for this step.
5. 5-Methylthio-D-ribose => S-Methyl-5-thio-D-ribose 1-phosphate. Reaction R04143. No gene is listed for this step.
Alternative to steps 4-5: 5'-Methylthioadenosine => S-Methyl-5-thio-D-ribose 1-phosphate. 5'-Methylthioadenosine + Orthophosphate <=> Adenine + S-Methyl-5-thio-D-ribose 1-phosphate (R01402, EC 2.4.2.28). Catalysed by 5'-methylthioadenosine phosphorylase: MTAP (102955883); purine-nucleoside/S-methyl-5'-thioadenosine phosphorylase / adenosine deaminase: LACC1 (102955912).
6. S-Methyl-5-thio-D-ribose 1-phosphate <=> S-Methyl-5-thio-D-ribulose 1-phosphate (R04420, EC 5.3.1.23). Catalysed by methylthioribose-1-phosphate isomerase: MRI1 (102952230).
7. S-Methyl-5-thio-D-ribulose 1-phosphate => 2,3-Diketo-5-methylthiopentyl-1-phosphate. S-Methyl-5-thio-D-ribulose 1-phosphate <=> 2,3-Diketo-5-methylthiopentyl-1-phosphate + H2O (R07392, EC 4.2.1.109). Catalysed by methylthioribulose-1-phosphate dehydratase: APIP (102971877).
8. 2,3-Diketo-5-methylthiopentyl-1-phosphate => 2-Hydroxy-3-keto-5-methylthiopentenyl-1-phosphate. Reaction R07393. No gene is listed for this step.
9. 2-Hydroxy-3-keto-5-methylthiopentenyl-1-phosphate => 1,2-Dihydroxy-5-(methylthio)pent-1-en-3-one. Reaction R07394. No gene is listed for this step.
Alternative to steps 8-9: 2,3-Diketo-5-methylthiopentyl-1-phosphate => 1,2-Dihydroxy-5-(methylthio)pent-1-en-3-one. 2,3-Diketo-5-methylthiopentyl-1-phosphate + H2O <=> 1,2-Dihydroxy-5-(methylthio)pent-1-en-3-one + Orthophosphate (R07395, EC 3.1.3.77). Catalysed by enolase-phosphatase E1: ENOPH1 (102970083).
10. 1,2-Dihydroxy-5-(methylthio)pent-1-en-3-one => 4-Methylthio-2-oxobutanoic acid. 1,2-Dihydroxy-5-(methylthio)pent-1-en-3-one + Oxygen <=> 4-Methylthio-2-oxobutanoic acid + Formate (R07364, EC 1.13.11.54). Catalysed by 1,2-dihydroxy-3-keto-5-methylthiopentene dioxygenase: ADI1 (102966913).
11. 4-Methylthio-2-oxobutanoic acid => L-Methionine. 4-Methylthio-2-oxobutanoic acid + L-Glutamate <=> L-Methionine + 2-Oxoglutarate (R07396, EC 2.6.1.5). Catalysed by tyrosine aminotransferase: TAT (102948951).

Methionine degradation (module M00035, complete in this genome)
1. L-Methionine => S-Adenosyl-L-methionine. Reaction R00177 (MAT2B, MAT2A, MAT1A), as in step 1 of module M00034.
2. S-Adenosyl-L-methionine => S-Adenosyl-L-homocysteine. S-Adenosyl-L-methionine + DNA cytosine <=> S-Adenosyl-L-homocysteine + 5-Methylcytosine in DNA (R04858, EC 2.1.1.37). Catalysed by DNA (cytosine-5)-methyltransferase 1: DNMT1 (102961483); DNA (cytosine-5)-methyltransferase 3: DNMT3A (102951977); DNA (cytosine-5)-methyltransferase 3B: DNMT3B (102956318).
3. S-Adenosyl-L-homocysteine => L-Homocysteine. S-Adenosyl-L-homocysteine + H2O <=> Adenosine + L-Homocysteine (R00192, EC 3.13.2.1). Catalysed by adenosylhomocysteinase: AHCY (102963040), AHCYL2 (102968246), AHCYL1 (102972051).
4. L-Serine + L-Homocysteine => L-Cystathionine. L-Serine + L-Homocysteine <=> L-Cystathionine + H2O (R01290, EC 4.2.1.22). Catalysed by cystathionine beta-synthase: CBS (102966178).

Further reactions
L-Cystathionine => L-Homocysteine. L-Cystathionine + H2O <=> L-Homocysteine + Ammonia + Pyruvate (R01286, EC 4.4.1.13). Catalysed by kynurenine---oxoglutarate transaminase / cysteine-S-conjugate beta-lyase / glutamine---phenylpyruvate transaminase: KYAT1 (102956075), KYAT3 (102960707).
L-Homocysteine => L-Methionine. 5-Methyltetrahydrofolate + L-Homocysteine <=> Tetrahydrofolate + L-Methionine (R00946, EC 2.1.1.13). Catalysed by 5-methyltetrahydrofolate--homocysteine methyltransferase: MTR (102962446).
L-Cystathionine <=> L-Cysteine. L-Cystathionine + H2O <=> L-Cysteine + Ammonia + 2-Oxobutanoate (R01001, EC 4.4.1.1). Catalysed by cystathionine gamma-lyase: CTH (102949336).
4-Methylthio-2-oxobutanoic acid => L-Methionine. L-Methionine + H2O + Oxygen <=> 4-Methylthio-2-oxobutanoic acid + Ammonia + Hydrogen peroxide (R00648, EC 1.4.3.2). Catalysed by L-amino-acid oxidase: IL4I1 (102958405), 107179172.
S-Adenosyl-L-methionine => S-Adenosyl-L-homocysteine. S-Adenosyl-L-methionine + Glycine <=> S-Adenosyl-L-homocysteine + Sarcosine (R00367, EC 2.1.1.20). Catalysed by glycine N-methyltransferase: GNMT (102965502).
S-Adenosylmethioninamine => 5'-Methylthioadenosine. S-Adenosylmethioninamine + Spermidine <=> 5'-Methylthioadenosine + Spermine (R02869, EC 2.5.1.22). Catalysed by spermine synthase: SMS (102954471).
1,2-Dihydroxy-5-(methylthio)pent-1-en-3-one => 3-(Methylthio)propanoate. 1,2-Dihydroxy-5-(methylthio)pent-1-en-3-one + Oxygen <=> 3-(Methylthio)propanoate + Formate + CO (R07363, EC 1.13.11.53). Catalysed by 1,2-dihydroxy-3-keto-5-methylthiopentene dioxygenase: ADI1.
L-Homocysteine => L-Methionine. Betaine + L-Homocysteine <=> N,N-Dimethylglycine + L-Methionine (R02821, EC 2.1.1.5). Catalysed by betaine-homocysteine S-methyltransferase: BHMT (102955687).
L-Homocysteine => L-Methionine. S-Methyl-L-methionine + L-Homocysteine <=> 2 L-Methionine (R11063, EC 2.1.1.10). Catalysed by homocysteine S-methyltransferase: BHMT2 (102963087).
2-Oxobutanoate <=> (S)-2-Aminobutanoate. (S)-2-Aminobutanoate + 2-Oxoglutarate <=> 2-Oxobutanoate + L-Glutamate (R10991, EC 2.6.1.42). Catalysed by branched-chain amino acid aminotransferase: BCAT2 (102963422), BCAT1 (102956903).
(S)-2-Aminobutanoate => gamma-L-Glutamyl-L-2-aminobutyrate. ATP + L-Glutamate + (S)-2-Aminobutanoate <=> ADP + Orthophosphate + gamma-L-Glutamyl-L-2-aminobutyrate (R10993, EC 6.3.2.2). Catalysed by glutamate---cysteine ligase catalytic subunit: GCLC (102949666); glutamate---cysteine ligase regulatory subunit: GCLM (102961711).
gamma-L-Glutamyl-L-2-aminobutyrate => Ophthalmate. ATP + gamma-L-Glutamyl-L-2-aminobutyrate + Glycine <=> ADP + Orthophosphate + Ophthalmate (R10994, EC 6.3.2.3). Catalysed by glutathione synthase: GSS (102969006).
2-Oxobutanoate <=> (S)-2-Aminobutanoate. L-Alanine + 2-Oxobutanoate <=> Pyruvate + (S)-2-Aminobutanoate (R10992, EC 2.6.1.44). Catalysed by alanine-glyoxylate transaminase / (R)-3-amino-2-methylpropionate-pyruvate transaminase: AGXT2 (102966139).
L-Cysteine <=> Pyruvate. L-Cysteine + H2O <=> Hydrogen sulfide + Pyruvate + Ammonia (R00782, EC 4.4.1.1, 4.4.1.13). Catalysed by kynurenine---oxoglutarate transaminase / cysteine-S-conjugate beta-lyase / glutamine---phenylpyruvate transaminase: KYAT1, KYAT3; cystathionine gamma-lyase: CTH.
L-Cysteine => 3-Sulfino-L-alanine. L-Cysteine + Oxygen <=> 3-Sulfino-L-alanine (R00893, EC 1.13.11.20). Catalysed by cysteine dioxygenase: CDO1 (102953118).
3-Sulfino-L-alanine => 3-Sulfinylpyruvate. 3-Sulfino-L-alanine + 2-Oxoglutarate <=> 3-Sulfinylpyruvate + L-Glutamate (R02619, EC 2.6.1.1). Catalysed by aspartate aminotransferase, cytoplasmic: GOT1 (102971975), GOT1L1 (102951839); aspartate aminotransferase, mitochondrial: GOT2 (102964554).
Mercaptopyruvate => 3-Mercaptolactate. 3-Mercaptolactate + NAD+ <=> Mercaptopyruvate + NADH + H+ (R03104, EC 1.1.1.27). Catalysed by L-lactate dehydrogenase: 102954028, LDHB (102965110), LDHC (102972832), LDHAL6B (102957287), LDHA (102971970).
Mercaptopyruvate => Pyruvate. Mercaptopyruvate + Thioredoxin <=> Hydrogen sulfide + Pyruvate + Thioredoxin disulfide (R03105, EC 2.8.1.2). Catalysed by thiosulfate/3-mercaptopyruvate sulfurtransferase: TST (102965667).
L-Cysteine <=> Mercaptopyruvate. L-Cysteine + 2-Oxoglutarate <=> Mercaptopyruvate + Glutamate (R00896, EC 2.6.1.1). Catalysed by aspartate aminotransferase, cytoplasmic: GOT1, GOT1L1; aspartate aminotransferase, mitochondrial: GOT2.
L-Cysteate <=> 3-Sulfopyruvate. L-Cysteate + 2-Oxoglutarate <=> 3-Sulfopyruvate + L-Glutamate (R02433, EC 2.6.1.1). Catalysed by aspartate aminotransferase, cytoplasmic: GOT1, GOT1L1; aspartate aminotransferase, mitochondrial: GOT2.
L-Cystine => Thiocysteine. L-Cystine + H2O <=> Pyruvate + Ammonia + Thiocysteine (R02408, EC 4.4.1.1, 4.4.1.13). Catalysed by kynurenine---oxoglutarate transaminase / cysteine-S-conjugate beta-lyase / glutamine---phenylpyruvate transaminase: KYAT1, KYAT3; cystathionine gamma-lyase: CTH.
L-Serine => Dehydroalanine. L-Serine <=> Dehydroalanine + H2O (R00590, EC 4.3.1.17). Catalysed by L-serine/L-threonine ammonia-lyase: SDS (102954530), SDSL (102959658).
O-Phospho-L-serine <=> 3-Phosphonooxypyruvate. O-Phospho-L-serine + 2-Oxoglutarate <=> 3-Phosphonooxypyruvate + L-Glutamate (R04173, EC 2.6.1.52). Catalysed by phosphoserine aminotransferase: PSAT1 (102954995).
3-Phosphonooxypyruvate <=> 3-Phospho-D-glycerate. 3-Phospho-D-glycerate + NAD+ <=> 3-Phosphonooxypyruvate + NADH + H+ (R01513, EC 1.1.1.95). Catalysed by D-3-phosphoglycerate dehydrogenase / 2-oxoglutarate reductase: PHGDH (102957848).
(2R)-3-Sulfolactate <=> 3-Sulfopyruvate. (2R)-3-Sulfolactate + NAD+ <=> 3-Sulfopyruvate + NADH + H+ (R07136, EC 1.1.1.37). Catalysed by malate dehydrogenase: MDH1 (102951622); malate dehydrogenase: MDH2 (102972029).

Compounds on the reference map, across all species
S-Adenosyl-L-methionine; S-Adenosyl-L-homocysteine; Pyruvate; L-Alanine; L-Aspartate; Glutathione; Sulfate; L-Serine; L-Methionine; Sulfite; L-Cysteine; 2-Oxobutanoate; L-Homocysteine; 5'-Methylthioadenosine; 3-Phospho-D-glycerate; L-Homoserine; Hydrogen sulfide; Methanethiol; L-Aspartate 4-semialdehyde; L-Cystine; L-Cysteate; 3-Sulfino-L-alanine; D-Cysteine; Mercaptopyruvate; O-Acetyl-L-serine; O-Phospho-L-serine; O-Acetyl-L-homoserine; O-Succinyl-L-homoserine; S-Adenosylmethioninamine; 4-Methylthio-2-oxobutanoic acid; 1-Aminocyclopropane-1-carboxylate; L-Homocystine; Thiocysteine; Dehydroalanine; L-Cystathionine; (S)-2-Aminobutanoate; L-Methionine S-oxide; 4-Phospho-L-aspartate; 5-Methylthio-D-ribose; N-Formylmethionine; 3-Phosphonooxypyruvate; S-Inosyl-L-homocysteine; S-Ribosyl-L-homocysteine; S-Methyl-5-thio-D-ribose 1-phosphate; S-Methyl-5-thio-D-ribulose 1-phosphate; Nicotianamine; Aminoacyl-L-methionine; S-Glutathionyl-L-cysteine; 3-Sulfinylpyruvate; 3-Sulfopyruvate; 3-Mercaptolactate; S-Sulfo-L-cysteine; Ethylene; 3-(Methylthio)propanoate; Sulfur dioxide; 1-Deoxy-D-xylulose 5-phosphate; HSO3-; (S)-3-Sulfolactate; (2R)-3-Sulfolactate; 1,2-Dihydroxy-5-(methylthio)pent-1-en-3-one; 2,3-Diketo-5-methylthiopentyl-1-phosphate; 2-Hydroxy-3-keto-5-methylthiopentenyl-1-phosphate; N-Acyl-L-homoserine lactone; 5'-S-Methyl-5'-thioinosine; gamma-L-Glutamyl-L-2-aminobutyrate; Ophthalmate; S-Methyl-1-thio-D-xylulose 5-phosphate

Modules complete in this genome
Methionine degradation (M00035)
Methionine salvage pathway (M00034)
Cysteine biosynthesis, homocysteine + serine => cysteine (M00338)

Related pathways
Glycolysis / Gluconeogenesis; Alanine, aspartate and glutamate metabolism; Glycine, serine and threonine metabolism; Valine, leucine and isoleucine biosynthesis; Taurine and hypotaurine metabolism; Glutathione metabolism; Pyruvate metabolism; Propanoate metabolism; Pantothenate and CoA biosynthesis; Terpenoid backbone biosynthesis; Sulfur metabolism
